# Araip.187W4 targets (part 2 of 2)

Organism: Arachis ipaensis
Source: PlantRegMap
Method: promoter scan with the factor's binding motif, no further support

Genes with the motif in their promoter, continued:
Araip.HNM8R, Araip.HPF6K, Araip.HPN7C, Araip.HQ2S1, Araip.HRH06, Araip.HRH30, Araip.HSM17, Araip.HSY5N, Araip.HT6MM, Araip.HTH39, Araip.HTQ91, Araip.HU375, Araip.HU753, Araip.HUB63, Araip.HUC28, Araip.HUQ4W, Araip.HV9JB, Araip.HW40V, Araip.HW6F4, Araip.HWV62, Araip.HXN3H, Araip.HY6NZ, Araip.HYF2W, Araip.HYQ97, Araip.I12ZR,
Araip.I142F, Araip.I19HU, Araip.I206P, Araip.I269H, Araip.I2GNL, Araip.I2QM4, Araip.I2SLZ, Araip.I33DN, Araip.I34RY, Araip.I3LVN, Araip.I473K, Araip.I482V, Araip.I4GZH, Araip.I4KCL, Araip.I4NKL, Araip.I4PRZ, Araip.I4WDG, Araip.I52E7, Araip.I5IL6, Araip.I5LSS, Araip.I5Q0C, Araip.I5RYI, Araip.I5V6P, Araip.I62VJ, Araip.I63B3,
Araip.I6HFL, Araip.I6KFJ, Araip.I79PD, Araip.I79XP, Araip.I7KG4, Araip.I7LMT, Araip.I7QPS, Araip.I8HF8, Araip.I8K12, Araip.I98ZE, Araip.I9TR1, Araip.IA188, Araip.IA58A, Araip.IB6EY, Araip.IB6UN, Araip.IBP1X, Araip.IBV65, Araip.IBW09, Araip.IBY8N, Araip.IDH2T, Araip.IE287, Araip.IE5FR, Araip.IG14N, Araip.IHJ0S, Araip.IIK37,
Araip.IJ253, Araip.IJ45R, Araip.IJ599, Araip.IJ5LF, Araip.IJ9F5, Araip.IJN9D, Araip.IJP4H, Araip.IK0A3, Araip.IL35N, Araip.ILI3K, Araip.ILN97, Araip.IM1EJ, Araip.IM7KC, Araip.IN008, Araip.IN9HY, Araip.INW07, Araip.IP41M, Araip.IP80G, Araip.IPV2S, Araip.IPY69, Araip.IQ2QT, Araip.IQB8N, Araip.IR09T, Araip.IR1I9, Araip.IS1IL,
Araip.ISB2T, Araip.ISI3L, Araip.IU61G, Araip.IU7TG, Araip.IUP9E, Araip.IVP6L, Araip.IW8KV, Araip.IWB42, Araip.IX6UV, Araip.IX726, Araip.IXR64, Araip.IY9D8, Araip.IYX09, Araip.IZ69Y, Araip.IZC4N, Araip.IZH0X, Araip.IZX5X, Araip.J0KBV, Araip.J0YZM, Araip.J12VF, Araip.J1FKK, Araip.J1P18, Araip.J1VUP, Araip.J20VF, Araip.J262V,
Araip.J34CB, Araip.J39B9, Araip.J3D2R, Araip.J3PX6, Araip.J3Y4W, Araip.J400H, Araip.J41VC, Araip.J496S, Araip.J4DQI, Araip.J4FSI, Araip.J4GGV, Araip.J4RXP, Araip.J51D9, Araip.J5JXX, Araip.J5L26, Araip.J66BF, Araip.J67VV, Araip.J6CZK, Araip.J6D06, Araip.J6LWE, Araip.J6Z9J, Araip.J79NL, Araip.J7EFH, Araip.J7PJ6, Araip.J8D11,
Araip.J93UG, Araip.J97VF, Araip.J9Q5A, Araip.J9Q6I, Araip.J9QFA, Araip.J9UJ5, Araip.JA2G4, Araip.JAU44, Araip.JB2V9, Araip.JB3H0, Araip.JB4MA, Araip.JB4W9, Araip.JBH22, Araip.JBQ86, Araip.JCX8D, Araip.JD5VD, Araip.JE2T8, Araip.JE344, Araip.JE9KX, Araip.JEH3U, Araip.JEL3V, Araip.JF41K, Araip.JG29K, Araip.JG6CB, Araip.JGL74,
Araip.JGS8U, Araip.JGS9Q, Araip.JH23Y, Araip.JH4AN, Araip.JH4MY, Araip.JI7QB, Araip.JIB02, Araip.JIQ05, Araip.JJ4X0, Araip.JJL2L, Araip.JK8VR, Araip.JK8W3, Araip.JKN6K, Araip.JL7Z8, Araip.JL870, Araip.JM4UY, Araip.JMV2S, Araip.JNR6T, Araip.JNS2A, Araip.JP61Y, Araip.JP75C, Araip.JQ179, Araip.JQ1G2, Araip.JQ4PF, Araip.JQ560,
Araip.JQJ35, Araip.JR3QJ, Araip.JRR2K, Araip.JRS7H, Araip.JS0XW, Araip.JS7DG, Araip.JSA76, Araip.JSE66, Araip.JSX23, Araip.JU0CQ, Araip.JU3GD, Araip.JVE7W, Araip.JW0IJ, Araip.JX1DN, Araip.JX6GK, Araip.JXH27, Araip.JXK8Q, Araip.JXQ1K, Araip.JY9EE, Araip.JZ9RN, Araip.JZV3C, Araip.K0390, Araip.K0CYD, Araip.K100J, Araip.K116B,
Araip.K12W7, Araip.K19Y9, Araip.K1FJE, Araip.K1YWU, Araip.K2GUG, Araip.K2SFH, Araip.K301G, Araip.K30XV, Araip.K3826, Araip.K3BGV, Araip.K3CK6, Araip.K3YGW, Araip.K4IN7, Araip.K4M3Q, Araip.K58X9, Araip.K5BLV, Araip.K5IQ5, Araip.K5YKI, Araip.K622H, Araip.K67WD, Araip.K6C8R, Araip.K6IJ2, Araip.K6RXL, Araip.K6U61, Araip.K6UL1,
Araip.K6VWA, Araip.K7V9T, Araip.K7Y13, Araip.K82BP, Araip.K84PV, Araip.K8572, Araip.K8B6Z, Araip.K8CUM, Araip.K8CXS, Araip.K8QCF, Araip.K8S7D, Araip.K8VA4, Araip.K8YNW, Araip.K9N1H, Araip.K9N8D, Araip.K9PWP, Araip.K9Z9W, Araip.KAF3M, Araip.KB0T7, Araip.KB117, Araip.KB1A0, Araip.KB2TG, Araip.KCY11, Araip.KD0C9, Araip.KD41Z,
Araip.KDC0M, Araip.KDR9B, Araip.KIF1R, Araip.KIT2P, Araip.KKW73, Araip.KKX35, Araip.KL8C5, Araip.KMY1I, Araip.KNL8J, Araip.KQP8V, Araip.KR1CX, Araip.KR83D, Araip.KS1GL, Araip.KTB45, Araip.KTB5G, Araip.KU5ZM, Araip.KU68L, Araip.KU884, Araip.KUI6R, Araip.KV5SV, Araip.KW293, Araip.KX9QW, Araip.KXJ7T, Araip.KY2XW, Araip.KY3KX,
Araip.KY502, Araip.KZA1A, Araip.KZR84, Araip.L0C6M, Araip.L0ILA, Araip.L0N9A, Araip.L1MJA, Araip.L1PWM, Araip.L1TDI, Araip.L1ZWE, Araip.L24NA, Araip.L24ZX, Araip.L2L5B, Araip.L2NQZ, Araip.L2RNJ, Araip.L2VNX, Araip.L30PN, Araip.L37FR, Araip.L38X1, Araip.L3N7F, Araip.L3PRF, Araip.L45K7, Araip.L4PTI, Araip.L4UH5, Araip.L52FQ,
Araip.L5ERK, Araip.L5HR3, Araip.L5M22, Araip.L5YIB, Araip.L60DL, Araip.L6DBS, Araip.L6J2Z, Araip.L6KBP, Araip.L7450, Araip.L7EJI, Araip.L7H39, Araip.L7I22, Araip.L7WHL, Araip.L8G4T, Araip.L8U3T, Araip.L8YHH, Araip.L95UJ, Araip.L9GM7, Araip.L9M83, Araip.L9Z7W, Araip.LA8CL, Araip.LB4AY, Araip.LB8I8, Araip.LBX9K, Araip.LD5UC,
Araip.LE1AX, Araip.LEG4Y, Araip.LET3L, Araip.LF9IQ, Araip.LH3UX, Araip.LH9ET, Araip.LIR2P, Araip.LIY3A, Araip.LL42G, Araip.LL4QG, Araip.LL8C3, Araip.LL96K, Araip.LLH9E, Araip.LLK88, Araip.LLN2U, Araip.LLX1Z, Araip.LMH28, Araip.LMJ3R, Araip.LMP9N, Araip.LN992, Araip.LNC3W, Araip.LQ3KM, Araip.LQ4DZ, Araip.LQQ2K, Araip.LTL9X,
Araip.LU3FH, Araip.LU5YJ, Araip.LU736, Araip.LU892, Araip.LU9AQ, Araip.LU9H5, Araip.LUC9A, Araip.LV2K7, Araip.LV4HE, Araip.LVH57, Araip.LVU6W, Araip.LW4LX, Araip.LXK9L, Araip.LXV0U, Araip.LYD5Q, Araip.LZ0B0, Araip.LZ7TV, Araip.LZR9B, Araip.LZX92, Araip.M03ER, Araip.M0HKY, Araip.M119C, Araip.M1BGP, Araip.M1G48, Araip.M1HAB,
Araip.M1IU9, Araip.M1J6C, Araip.M1JS2, Araip.M1RTA, Araip.M20GZ, Araip.M2E4F, Araip.M2EF2, Araip.M2WEW, Araip.M39BZ, Araip.M42QY, Araip.M4KUW, Araip.M4R5C, Araip.M6AB3, Araip.M6JHF, Araip.M6LNR, Araip.M7BIH, Araip.M7N9C, Araip.M83DH, Araip.M89IN, Araip.M8E98, Araip.M8HGA, Araip.M8IRH, Araip.M8LY4, Araip.M8N4Z, Araip.M90ED,
Araip.M91DZ, Araip.M9BU1, Araip.M9WMF, Araip.M9WTC, Araip.M9ZRH, Araip.MAC4S, Araip.MB2BC, Araip.MC2EM, Araip.MC3BU, Araip.MC8FW, Araip.MD5N8, Araip.MD5X3, Araip.ME03U, Araip.ME6WT, Araip.ME8ME, Araip.MEP0B, Araip.MEW20, Araip.MF4LK, Araip.MF9TE, Araip.MFJ49, Araip.MG5MI, Araip.MGE8C, Araip.MH3Z9, Araip.MH708, Araip.MH915,
Araip.MI9T9, Araip.MIK3D, Araip.MJQ4U, Araip.MKK8M, Araip.MKR00, Araip.ML2E6, Araip.ML5PG, Araip.MLX7R, Araip.MMG8G, Araip.MQ4DH, Araip.MQB3K, Araip.MR0ZQ, Araip.MR753, Araip.MRJ9L, Araip.MT4QW, Araip.MTQ7F, Araip.MTR7T, Araip.MU0K1, Araip.MU3EI, Araip.MUA1X, Araip.MUK84, Araip.MW082, Araip.MWF2H, Araip.MWL8Q, Araip.MX0WZ,
Araip.MX3LF, Araip.MXJ8P, Araip.MXY7L, Araip.MY3XD, Araip.MZ34X, Araip.MZY1H, Araip.N03NA, Araip.N0DQ0, Araip.N12FG, Araip.N12GY, Araip.N1ACS, Araip.N253Z, Araip.N2CTW, Araip.N2KGW, Araip.N36Q2, Araip.N37QM, Araip.N3NWL, Araip.N475F, Araip.N485E, Araip.N4CW3, Araip.N4FB8, Araip.N5DPA, Araip.N5K6I, Araip.N5PZ4, Araip.N63I9,
Araip.N76B5, Araip.N76GL, Araip.N80VQ, Araip.N8DM3, Araip.N8F74, Araip.N92ZX, Araip.N98UC, Araip.N9DPA, Araip.N9KRJ, Araip.N9WCD, Araip.NAM54, Araip.NB68Y, Araip.NB9TP, Araip.NBA03, Araip.NBN2T, Araip.NBN9D, Araip.ND7FL, Araip.NF0H7, Araip.NF8C1, Araip.NFF60, Araip.NFR0E, Araip.NG0LV, Araip.NH0MF, Araip.NH8J1, Araip.NH8ZA,
Araip.NHB47, Araip.NI1B2, Araip.NI28Z, Araip.NI2SX, Araip.NI3BX, Araip.NI5B3, Araip.NI6W7, Araip.NI8G1, Araip.NJ5PC, Araip.NKQ1H, Araip.NL7X0, Araip.NML6W, Araip.NN0H7, Araip.NP0E3, Araip.NP0MM, Araip.NP9TU, Araip.NPX3V, Araip.NQP0X, Araip.NQT6T, Araip.NR18F, Araip.NR5B5, Araip.NRM5G, Araip.NS35C, Araip.NT6RJ, Araip.NTH8A,
Araip.NTQ7I, Araip.NU0JV, Araip.NU6A6, Araip.NV80N, Araip.NW94S, Araip.NXE7U, Araip.NXW1H, Araip.NXX37, Araip.NY165, Araip.NY3ZR, Araip.NZ32C, Araip.P10LD, Araip.P158U, Araip.P1EYD, Araip.P1LVK, Araip.P1M7I, Araip.P1T6C, Araip.P1W1W, Araip.P1YU9, Araip.P2E0F, Araip.P2S3T, Araip.P307S, Araip.P3BCC, Araip.P3R2E, Araip.P4CIJ,
Araip.P4JZF, Araip.P4VZZ, Araip.P5G7K, Araip.P5MFH, Araip.P620U, Araip.P64B2, Araip.P6F12, Araip.P77E9, Araip.P7GLW, Araip.P7KNJ, Araip.P7PCB, Araip.P7R3R, Araip.P8ABP, Araip.P8G5K, Araip.P8IGR, Araip.P91HW, Araip.P9GRX, Araip.P9S8U, Araip.P9UG0, Araip.PA315, Araip.PAH7W, Araip.PAJ8C, Araip.PAL72, Araip.PB567, Araip.PBJ97,
Araip.PBV3R, Araip.PC00G, Araip.PC7F3, Araip.PF1C2, Araip.PF9BE, Araip.PFC6Q, Araip.PFT0K, Araip.PG8JS, Araip.PH2FC, Araip.PHI3S, Araip.PJ2AX, Araip.PJ776, Araip.PJ8VB, Araip.PJ8WT, Araip.PJR9Y, Araip.PK4KZ, Araip.PK4NU, Araip.PK5ZU, Araip.PK96U, Araip.PK9N2, Araip.PKI4P, Araip.PKV28, Araip.PL3R0, Araip.PLA9S, Araip.PM669,
Araip.PN8V4, Araip.PP2EC, Araip.PQG1Q, Araip.PR55J, Araip.PRB9P, Araip.PSL8C, Araip.PSY67, Araip.PT4G7, Araip.PTQ1W, Araip.PU2CP, Araip.PU3AY, Araip.PU4MC, Araip.PUF78, Araip.PUY3U, Araip.PV815, Araip.PW452, Araip.PX7ND, Araip.PX98L, Araip.PYL12, Araip.PZ6AQ, Araip.PZ9K3, Araip.PZD78, Araip.Q09TN, Araip.Q0NRR, Araip.Q0R4V,
Araip.Q0T8K, Araip.Q0TI9, Araip.Q11N9, Araip.Q1R7V, Araip.Q1SAR, Araip.Q2KHW, Araip.Q2L17, Araip.Q2L3C, Araip.Q2TP3, Araip.Q32IE, Araip.Q3DGS, Araip.Q3IAU, Araip.Q45TT, Araip.Q46NQ, Araip.Q5LTK, Araip.Q5MPS, Araip.Q5U4J, Araip.Q5VU7, Araip.Q5YJ3, Araip.Q5YN4, Araip.Q65SS, Araip.Q66LB, Araip.Q6AIB, Araip.Q6F18, Araip.Q6R65,
Araip.Q749D, Araip.Q7F6I, Araip.Q7JFC, Araip.Q7PF6, Araip.Q81GA, Araip.Q85BX, Araip.Q8NUW, Araip.Q8TEG, Araip.Q9PST, Araip.Q9Z8Q, Araip.QA40C, Araip.QAB9D, Araip.QB0G5, Araip.QB13B, Araip.QB1DK, Araip.QB2MH, Araip.QC2DE, Araip.QC4GX, Araip.QC5K1, Araip.QCA7D, Araip.QCZ6E, Araip.QDR3M, Araip.QE439, Araip.QEB3W, Araip.QEE5K,
Araip.QGK0J, Araip.QGN56, Araip.QGU80, Araip.QK1BG, Araip.QKB7K, Araip.QLI2Z, Araip.QN614, Araip.QNA9P, Araip.QND3Z, Araip.QP097, Araip.QP2R9, Araip.QP3B7, Araip.QP6UK, Araip.QR7NH, Araip.QR8DQ, Araip.QRK37, Araip.QSV9J, Araip.QT8AM, Araip.QU0S7, Araip.QUP58, Araip.QVJ1V, Araip.QVT9H, Araip.QVZ3E, Araip.QX0YF, Araip.QZ6BX,
Araip.R03HJ, Araip.R05C2, Araip.R0QQ7, Araip.R0RBL, Araip.R13SF, Araip.R19MM, Araip.R1AW2, Araip.R1FST, Araip.R1G22, Araip.R1QGC, Araip.R1QL1, Araip.R1VPM, Araip.R2DDE, Araip.R2KUU, Araip.R2MVZ, Araip.R2PBK, Araip.R2S8V, Araip.R31JN, Araip.R32EF, Araip.R36GL, Araip.R3JIW, Araip.R3TVX, Araip.R4DLF, Araip.R4IEB, Araip.R4IQJ,
Araip.R51YT, Araip.R56PS, Araip.R5BDX, Araip.R6G70, Araip.R6I9S, Araip.R6LLN, Araip.R6VAL, Araip.R70BS, Araip.R76XX, Araip.R7A4Q, Araip.R7L63, Araip.R8JV4, Araip.R8WCI, Araip.R93PS, Araip.R9IM6, Araip.R9LZ6, Araip.RA5YF, Araip.RA8PB, Araip.RAU96, Araip.RAV39, Araip.RB4E5, Araip.RB9V0, Araip.RBV5T, Araip.RC0HK, Araip.RC5I3,
Araip.RCN2M, Araip.RE86H, Araip.RET87, Araip.REW9E, Araip.RFU26, Araip.RH70W, Araip.RH7P8, Araip.RI301, Araip.RI8J7, Araip.RID67, Araip.RJ7P6, Araip.RK49J, Araip.RL5KC, Araip.RLG0C, Araip.RM7W9, Araip.RMF8P, Araip.RN0NL, Araip.RN23D, Araip.RN5CX, Araip.RNY3D, Araip.RP235, Araip.RPB7A, Araip.RPX2K, Araip.RQD7U, Araip.RT09N,
Araip.RTJ8L, Araip.RTL4T, Araip.RU1LU, Araip.RU4HV, Araip.RV1BG, Araip.RV2ZZ, Araip.RVF4P, Araip.RVY7E, Araip.RW4VT, Araip.RW75J, Araip.RWW1V, Araip.RYF1B, Araip.RZ4YD, Araip.RZX4D, Araip.S08DG, Araip.S0KMD, Araip.S0TNW, Araip.S1MYM, Araip.S1NUT, Araip.S1TXU, Araip.S1Y13, Araip.S2DR4, Araip.S2MVC, Araip.S3PYH, Araip.S3QCV,
Araip.S48DA, Araip.S49NH, Araip.S4KQV, Araip.S4TMD, Araip.S4VWA, Araip.S59F9, Araip.S5C1H, Araip.S5KEZ, Araip.S5MPL, Araip.S5V38, Araip.S6BCW, Araip.S6QYA, Araip.S70M7, Araip.S8C47, Araip.S8M2R, Araip.S8MSL, Araip.S8ZYE, Araip.S95J4, Araip.SA4AT, Araip.SA4MT, Araip.SAW4M, Araip.SB24A, Araip.SB6R7, Araip.SB8SB, Araip.SBC75,
Araip.SBM15, Araip.SBV0J, Araip.SC4NN, Araip.SD3KX, Araip.SDE8S, Araip.SDR89, Araip.SE5K6, Araip.SE9DS, Araip.SEQ59, Araip.SG870, Araip.SGE2X, Araip.SHC5W, Araip.SID2L, Araip.SIL9B, Araip.SJ5ZW, Araip.SJM4A, Araip.SJR4G, Araip.SK1WX, Araip.SKP9Y, Araip.SLI5R, Araip.SLJ5F, Araip.SLK3A, Araip.SME30, Araip.SN134, Araip.SN28B,
Araip.SNH3H, Araip.SPD56, Araip.SQ3RJ, Araip.SR6UW, Araip.SRC7R, Araip.SS4HT, Araip.SS7EV, Araip.SS86R, Araip.SSD92, Araip.SSK3T, Araip.ST1NY, Araip.SW2WM, Araip.SW6LB, Araip.SW8PE, Araip.SWG9K, Araip.SWP6B, Araip.SX8UV, Araip.SYM3I, Araip.SZ42T, Araip.SZ9NZ, Araip.T0502, Araip.T0SF0, Araip.T11TI, Araip.T1WVL, Araip.T1YIW,
Araip.T22BQ, Araip.T2824, Araip.T2M3M, Araip.T2Q6Y, Araip.T2TQR, Araip.T2VSF, Araip.T2W2U, Araip.T2Z8Y, Araip.T34LE, Araip.T3CCW, Araip.T3E1N, Araip.T3PT5, Araip.T4DB2, Araip.T4FCA, Araip.T4IG6, Araip.T513R, Araip.T5XL3, Araip.T6R33, Araip.T6UB6, Araip.T70L5, Araip.T7CKW, Araip.T7GKY, Araip.T7JWJ, Araip.T7KQ2, Araip.T7Y9U,
Araip.T86LC, Araip.T8Q01, Araip.T99DR, Araip.T9CIX, Araip.T9CX9, Araip.TA3R1, Araip.TB0GJ, Araip.TC5IH, Araip.TC9TY, Araip.TE15V, Araip.TE4QF, Araip.TE5X8, Araip.TEC0X, Araip.TEG6F, Araip.TF2XM, Araip.TF6DK, Araip.TG21P, Araip.TG23L, Araip.TG6SS, Araip.TGG9Q, Araip.TGK5Z, Araip.TGK8L, Araip.TGL12, Araip.TGZ8I, Araip.TH5HB,
Araip.TH8PD, Araip.TI8FQ, Araip.TK177, Araip.TK84U, Araip.TK8K9, Araip.TL0AY, Araip.TL612, Araip.TLI13, Araip.TM3LP, Araip.TM7W8, Araip.TMH2V, Araip.TP2V4, Araip.TP8E7, Araip.TPU95, Araip.TQ18T, Araip.TQV21, Araip.TR27J, Araip.TR541, Araip.TR5AB, Araip.TRY4F, Araip.TSK3A, Araip.TTC98, Araip.TTF23, Araip.TTH10, Araip.TTM7J,
Araip.TTR3L, Araip.TTW3S, Araip.TU3SU, Araip.TVA39, Araip.TVQ0H, Araip.TWV7F, Araip.TX6PT, Araip.TX9CP, Araip.TY57L, Araip.TYA8W, Araip.TYE0Z, Araip.TZ8YL, Araip.U0213, Araip.U0I9X, Araip.U0QE9, Araip.U0YME, Araip.U162Z, Araip.U20S9, Araip.U28CK, Araip.U29QV, Araip.U2KEA, Araip.U2LRD, Araip.U2VGL, Araip.U2WA0, Araip.U30M2,
Araip.U3NV6, Araip.U3YGJ, Araip.U473Y, Araip.U490I, Araip.U4D8B, Araip.U4S44, Araip.U59JY, Araip.U5NH7, Araip.U61TZ, Araip.U6C0X, Araip.U70IH, Araip.U7532, Araip.U78ME, Araip.U7DKE, Araip.U7JUC, Araip.U7R26, Araip.U82NT, Araip.U8TZA, Araip.U8UTV, Araip.U92U4, Araip.U9D61, Araip.U9JI2, Araip.U9N1U, Araip.UA5AR, Araip.UAV2U,
Araip.UB5JD, Araip.UB8Z5, Araip.UBH9A, Araip.UBT26, Araip.UD85P, Araip.UE5VC, Araip.UE8HP, Araip.UEU20, Araip.UF6J5, Araip.UF7GH, Araip.UFI9Z, Araip.UFJ3Y, Araip.UGD52, Araip.UHJ6H, Araip.UIG13, Araip.UIK9P, Araip.UJ4AR, Araip.UJ6BH, Araip.UL9IL, Araip.UM7BZ, Araip.UM9N5, Araip.UML46, Araip.UMR2E, Araip.UN5UI, Araip.UP653,
Araip.UR767, Araip.UR8PC, Araip.UR8RX, Araip.URF4R, Araip.US1T3, Araip.US434, Araip.UT0C7, Araip.UT2V4, Araip.UT61U, Araip.UTZ6Y, Araip.UU92V, Araip.UV3WR, Araip.UV6JW, Araip.UVL6T, Araip.UW45Z, Araip.UW7I0, Araip.UWF1Y, Araip.UYY1P, Araip.UZA0Z, Araip.V0Q01, Araip.V14VA, Araip.V16E1, Araip.V1DM3, Araip.V1J03, Araip.V1RVE,
Araip.V1Z34, Araip.V2HMA, Araip.V32G4, Araip.V37LB, Araip.V4857, Araip.V510X, Araip.V59P2, Araip.V5GDF, Araip.V5L9U, Araip.V5NIN, Araip.V5PXT, Araip.V65E2, Araip.V6GGV, Araip.V6GJM, Araip.V6SSZ, Araip.V6XPZ, Araip.V7DCN, Araip.V7MR1, Araip.V7N0C, Araip.V7P4G, Araip.V7PDT, Araip.V8836, Araip.V8CFH, Araip.V8CIS, Araip.V8EYX,
Araip.V8GIW, Araip.V8TEX, Araip.V8WFA, Araip.V8XXW, Araip.V8YPW, Araip.V93CG, Araip.V9GNF, Araip.V9RCS, Araip.V9TZS, Araip.V9Y8M, Araip.VA01H, Araip.VBD8A, Araip.VBG2W, Araip.VC1PN, Araip.VC8PH, Araip.VE4L8, Araip.VE6EG, Araip.VEY8S, Araip.VFW02, Araip.VG1UA, Araip.VGA2E, Araip.VGC3D, Araip.VH260, Araip.VH64W, Araip.VIE9M,
Araip.VJ4I5, Araip.VJP4M, Araip.VL1X7, Araip.VM97J, Araip.VN7T4, Araip.VP5ZE, Araip.VPK3J, Araip.VQ5S9, Araip.VQB27, Araip.VQR5Z, Araip.VS3LK, Araip.VS9DN, Araip.VS9P5, Araip.VTG8B, Araip.VTP6J, Araip.VTY9J, Araip.VU25P, Araip.VUD15, Araip.VV5FF, Araip.VVB3A, Araip.VWB0C, Araip.VWN4D, Araip.VWW6N, Araip.VWZ2K, Araip.VXX40,
Araip.VY42Y, Araip.VY8TX, Araip.VYA9Q, Araip.VZN05, Araip.VZZ1E, Araip.W08DN, Araip.W0S2T, Araip.W0T1C, Araip.W1ASW, Araip.W1S90, Araip.W26IF, Araip.W2EJQ, Araip.W2FAF, Araip.W2IF6, Araip.W38WZ, Araip.W3EAY, Araip.W3M81, Araip.W3QGE, Araip.W40T4, Araip.W48V2, Araip.W4DDP, Araip.W4FSU, Araip.W4RAI, Araip.W4ZCT, Araip.W54L5,
Araip.W5IWR, Araip.W667L, Araip.W67BQ, Araip.W6AR2, Araip.W6U6L, Araip.W6ZNL, Araip.W70I1, Araip.W7PF8, Araip.W7VQM, Araip.W7WNB, Araip.W81I1, Araip.W8403, Araip.W8EZM, Araip.W8G5F, Araip.W8QXB, Araip.W8VS3, Araip.W8XJR, Araip.W92QP, Araip.W94MM, Araip.W95AX, Araip.W9BBB, Araip.W9HXX, Araip.W9LDE, Araip.WA7Y0, Araip.WAT4X,
Araip.WB0AG, Araip.WB197, Araip.WB2RE, Araip.WB71X, Araip.WBC05, Araip.WBJ1M, Araip.WBT3S, Araip.WC4AJ, Araip.WC8YK, Araip.WEU8D, Araip.WF4P7, Araip.WGC44, Araip.WH3YP, Araip.WI8FY, Araip.WJ6IJ, Araip.WK30G, Araip.WKQ5G, Araip.WLV74, Araip.WN95W, Araip.WNQ27, Araip.WNU1M, Araip.WP1GX, Araip.WP8L7, Araip.WPA12, Araip.WQ86F,
Araip.WQB90, Araip.WSP78, Araip.WU3YG, Araip.WUH5U, Araip.WUY3S, Araip.WV1W9, Araip.WVF03, Araip.WVU2E, Araip.WW0EW, Araip.WW4VY, Araip.WW8ZI, Araip.WWX3R, Araip.WX47X, Araip.WY5JN, Araip.WZ09M, Araip.X0A7H, Araip.X0CYU, Araip.X10KQ, Araip.X17SE, Araip.X25AT, Araip.X2AQN, Araip.X2FBT, Araip.X2LP4, Araip.X3D7D, Araip.X3N2R,
Araip.X3SFR, Araip.X4LX7, Araip.X4M23, Araip.X4QTV, Araip.X4U9P, Araip.X54KK, Araip.X58QR, Araip.X5FJ7, Araip.X5J07, Araip.X635E, Araip.X6QTM, Araip.X6ZXZ, Araip.X70XP, Araip.X76KR, Araip.X7MB0, Araip.X7W0K, Araip.X86A1, Araip.X8H0L, Araip.X8TW3, Araip.X8VS9, Araip.X9A6M, Araip.X9M41, Araip.X9SLF, Araip.XA407, Araip.XAB60,
Araip.XB1GI, Araip.XC3NN, Araip.XCL82, Araip.XCU15, Araip.XD31F, Araip.XD91V, Araip.XD9BF, Araip.XDM00, Araip.XE2LQ, Araip.XE9VH, Araip.XEA6C, Araip.XF7ED, Araip.XF8RP, Araip.XG1IC, Araip.XH8W5, Araip.XHB2P, Araip.XHZ99, Araip.XI6KH, Araip.XIS5I, Araip.XJM6P, Araip.XK3E2, Araip.XK6YL, Araip.XKV67, Araip.XLH1X, Araip.XM188,
Araip.XM92S, Araip.XMK96, Araip.XN1E0, Araip.XN7XG, Araip.XND06, Araip.XP5VQ, Araip.XP707, Araip.XPF1E, Araip.XQ139, Araip.XR239, Araip.XR2X9, Araip.XRK82, Araip.XS5BB, Araip.XSF6D, Araip.XSN9B, Araip.XSW4F, Araip.XT2W3, Araip.XT573, Araip.XTW4A, Araip.XV55P, Araip.XV5EU, Araip.XW9SM, Araip.XWN3F, Araip.XXV1L, Araip.XY52C,
Araip.XZ3ZL, Araip.XZ8F7, Araip.XZY3F, Araip.Y0NSI, Araip.Y12AR, Araip.Y1ZA6, Araip.Y1ZJ1, Araip.Y2D1E, Araip.Y2JZW, Araip.Y2RPP, Araip.Y2RY2, Araip.Y2T0L, Araip.Y2XCN, Araip.Y3E93, Araip.Y3QPL, Araip.Y3ZQS, Araip.Y41L7, Araip.Y46N0, Araip.Y4C8S, Araip.Y4IW0, Araip.Y53ZR, Araip.Y5AAV, Araip.Y5APX, Araip.Y5G34, Araip.Y5VT5,
Araip.Y5Y6Y, Araip.Y6BZ1, Araip.Y6GWP, Araip.Y6P2P, Araip.Y6WEN, Araip.Y73CN, Araip.Y75XR, Araip.Y7ZMT, Araip.Y8LB1, Araip.Y8SEH, Araip.Y8TFN, Araip.Y90LF, Araip.Y99XU, Araip.Y9B1F, Araip.Y9HHS, Araip.Y9IR4, Araip.Y9MUN, Araip.YA1SW, Araip.YA3V2, Araip.YA74Z, Araip.YA8KJ, Araip.YB20N, Araip.YC14V, Araip.YCY7E, Araip.YD78C,
Araip.YDA2T, Araip.YE4AP, Araip.YE8NX, Araip.YEZ2K, Araip.YFE02, Araip.YG3K5, Araip.YG8BB, Araip.YGW6A, Araip.YH80N, Araip.YHS9D, Araip.YHU92, Araip.YHW0K, Araip.YI047, Araip.YJ9B9, Araip.YJY2F, Araip.YJY2H, Araip.YK49R, Araip.YK7WR, Araip.YK85W, Araip.YKH3A, Araip.YKN38, Araip.YKY6M, Araip.YL2UX, Araip.YLS1J, Araip.YME1C,
Araip.YMT1Q, Araip.YN0DS, Araip.YN1XP, Araip.YN270, Araip.YN359, Araip.YNX4D, Araip.YP690, Araip.YPA63, Araip.YPB3Q, Araip.YQ2D2, Araip.YQ33B, Araip.YQC4X, Araip.YQP66, Araip.YQW1G, Araip.YR0NQ, Araip.YS22W, Araip.YS6YV, Araip.YT4TB, Araip.YU8XN, Araip.YUL12, Araip.YV7Z0, Araip.YVI5B, Araip.YVV3P, Araip.YX92K, Araip.YX9F1,
Araip.YZ09I, Araip.YZ3J1, Araip.Z00HM, Araip.Z06U0, Araip.Z0HFB, Araip.Z0K6D, Araip.Z0LKW, Araip.Z1PW1, Araip.Z1R94, Araip.Z2RR8, Araip.Z2VYZ, Araip.Z30YB, Araip.Z3978, Araip.Z3AEH, Araip.Z3SRH, Araip.Z3V7M, Araip.Z427Z, Araip.Z58AS, Araip.Z5XRR, Araip.Z6CDS, Araip.Z6VNH, Araip.Z7FQ0, Araip.Z7L4M, Araip.Z7RLS, Araip.Z8C65,
Araip.Z8ES3, Araip.Z8HHK, Araip.Z8L6P, Araip.Z8M53, Araip.Z8SWU, Araip.Z8WL1, Araip.Z90GS, Araip.Z9DD3, Araip.Z9EE9, Araip.Z9JD2, Araip.Z9VMD, Araip.ZA2YT, Araip.ZAA0B, Araip.ZB9AM, Araip.ZB9EL, Araip.ZC61D, Araip.ZDM6B, Araip.ZE869, Araip.ZF8FB, Araip.ZG28U, Araip.ZG5HT, Araip.ZH4Q5, Araip.ZH60G, Araip.ZH9GA, Araip.ZHL0J,
Araip.ZI086, Araip.ZJ59B, Araip.ZJE9I, Araip.ZJN98, Araip.ZK9JP, Araip.ZLV6B, Araip.ZLV9Y, Araip.ZLY4Q, Araip.ZM3ZE, Araip.ZM8I6, Araip.ZMG17, Araip.ZMH2R, Araip.ZN2ML, Araip.ZNM5K, Araip.ZQ5XU, Araip.ZQM7R, Araip.ZR190, Araip.ZR1EV, Araip.ZR3MP, Araip.ZR973, Araip.ZRH76, Araip.ZS4AK, Araip.ZS6W1, Araip.ZS9AU, Araip.ZTS6P,
Araip.ZW3NP, Araip.ZWR83, Araip.ZX3RU, Araip.ZZ07E
